Inorganic Ion Transport and Metabolism in Clostridium tetani E88 Massachusetts substr E88
Subsystem of EMBL GEMs Clostridium tetani E88 Massachusetts substr E88, a genome-scale metabolic model of Clostridium tetani E88 Massachusetts substr E88. It holds 20 reactions and 10 genes.
The model file names no subsystems; reactions are grouped by the subsystem or pathway that their identifiers have in BiGG, VMH, KEGG or MetaCyc, so a group may be only a fragment of its pathway.

1. Calcium / sodium antiporter (1:1)
   Calcium [cytosol] + Sodium [periplasm] <=> Sodium [cytosol] + Calcium [periplasm]
   Genes: CTC_RS11505

2. Chloride transport out via proton antiport (2:1) (periplasm)
   H+ [cytosol] + 2 Chloride [periplasm] => 2 Chloride [cytosol] + H+ [periplasm]
   Genes: CTC_RS10270

3. Copper transport in via permease (no H+)
   Cu2+ [periplasm] => Cu2+ [cytosol]
   Genes: CTC_RS01510 or WP_035124937.1

4. Potassium transport in via proton symport (periplasm)
   H+ [periplasm] + Potassium [periplasm] => H+ [cytosol] + Potassium [cytosol]
   Genes: WP_011098551.1

5. Magnesium (Mg+2) ABC transporter (ubtake, periplasm), EC 3.6.3.2
   ATP [cytosol] + H2O [cytosol] + Magnesium [periplasm] => ADP [cytosol] + H+ [cytosol] + Magnesium [cytosol] + Phosphate [cytosol]
   Genes: CTC_RS04210 or CTC_RS03295

6. Nitrious oxide transport (diffusion)
   Nitrous oxide [periplasm] <=> Nitrous oxide [cytosol]
   Genes: none (spontaneous)

7. Ammonia reversible transport (periplasm)
   Ammonium [periplasm] <=> Ammonium [cytosol]
   Genes: none (spontaneous)

8. Nickle (Ni+2) transport out via proton antiport (periplasm)
   Nickel [cytosol] + H+ [periplasm] => H+ [cytosol] + Nickel [periplasm]
   Genes: CTC_RS12640

9. Nitrite transport in via proton symport, reversible (periplasm)
   H+ [periplasm] + Nitrite [periplasm] <=> H+ [cytosol] + Nitrite [cytosol]
   Genes: CTC_RS12785

10. Sulfate transport in via proton symport (periplasm to cytoplasm)
   H+ [periplasm] + Sulfate [periplasm] => H+ [cytosol] + Sulfate [cytosol]
   Genes: CTC_RS07330

11. Cadmium (Cd+2) transport out via proton antiport (periplasm)
   Cadmium [cytosol] + H+ [periplasm] => H+ [cytosol] + Cadmium [periplasm]
   Genes: CTC_RS12640

12. Cadmium (+2) transport in via permease (no H+)
   Cadmium [periplasm] => Cadmium [cytosol]
   Genes: CTC_RS01510 or WP_035124937.1

13. Cobalt (Co+2) transport out via proton antiport (periplasm)
   Co2+ [cytosol] + H+ [periplasm] => H+ [cytosol] + Co2+ [periplasm]
   Genes: CTC_RS12640

14. Cobalt transport in via permease (no H+)
   Co2+ [periplasm] => Co2+ [cytosol]
   Genes: CTC_RS01510 or WP_035124937.1

15. Iron (Fe+2) transport out via proton antiport (periplasm)
   Fe2+ [cytosol] + H+ [periplasm] => H+ [cytosol] + Fe2+ [periplasm]
   Genes: CTC_RS12640

16. Iron (+2) transport in via permease (no H+)
   Fe2+ [periplasm] => Fe2+ [cytosol]
   Genes: CTC_RS01510 or WP_035124937.1

17. Manganese (Mn+2) transport out via proton antiport (periplasm)
   Mn2+ [cytosol] + H+ [periplasm] => H+ [cytosol] + Mn2+ [periplasm]
   Genes: CTC_RS12640

18. Manganese transport in via permease (no H+)
   Mn2+ [periplasm] => Mn2+ [cytosol]
   Genes: CTC_RS01510 or WP_035124937.1

19. Zinc (Zn+2) transport out via proton antiport (periplasm)
   Zinc [cytosol] + H+ [periplasm] => H+ [cytosol] + Zinc [periplasm]
   Genes: CTC_RS12640

20. Zinc transport in via permease (no H+)
   Zinc [periplasm] => Zinc [cytosol]
   Genes: CTC_RS01510 or WP_035124937.1